D-allose degradation in Enterococcus hermanniensis

Class: Carbohydrate degradation. Proteins placed by automatic annotation (unreviewed entries).

Member. Genes: RV04_GL002116 (A0A1L8TM88)
  D-allulose 6-phosphate = keto-D-fructose 6-phosphate [RHEA:28426]
